Organism: Secale cereale
Source: MapMan bin assignment (PLAZA 5.0)

Genes assigned to this bin (1):
- GWHGASIY038004

MapMan bin: Cellular respiration > oxidative phosphorylation > cytochrome c oxidase complex > accessory assembly components > component SURF1
Identifier: 2.4.5.2.8
Parent bin: Cellular respiration > oxidative phosphorylation > cytochrome c oxidase complex > accessory assembly components
